Chryseobacterium carnipullorum G0188

Carbohydrate-active enzymes of this genome, by CAZy family (locus or protein name [GenBank protein]).
Taxonomy ID: 1124835
Lineage: cellular organisms; Bacteria; Pseudomonadati; FCB group; Bacteroidota/Chlorobiota group; Bacteroidota; Flavobacteriia; Flavobacteriales; Weeksellaceae; Chryseobacterium group; Chryseobacterium
Glycoside Hydrolases (GH) in 44 proteins; GlycosylTransferases (GT) in 57 proteins; Polysaccharide Lyases (PL) in 5 proteins; Carbohydrate Esterases (CE) in 9 proteins; Auxiliary Activitys (AA) in 1 proteins; Carbohydrate-Binding Modules (CBM) in 10 proteins

GH2 (1): EG346_23230 [AZA50907.1]
GH3 (4): EG346_20760 [AZA50462.1]; EG346_03400 [AZA47288.1]; EG346_16225 (BglX) [AZA49630.1]; EG346_14650 [AZA49337.1]
GH13 (4): EG346_11020 [AZA48680.1]; EG346_22520 [AZA50779.1]; EG346_13125 [AZA49058.1]; EG346_09725 [AZA48441.1]
GH16 (1): EG346_20755 [AZA50461.1]
GH18 (2): EG346_05020 [AZA47586.1]; EG346_05025 [AZA47587.1]
GH18+CE4+GT2 (1): EG346_24320 [AZA51106.1]
GH19 (2): EG346_05205 [AZA47621.1]; EG346_14170 [AZA49250.1]
GH20 (1): EG346_23260 [AZA50913.1]
GH23 (1): EG346_00475 [AZA46783.1]
GH25 (1): EG346_10535 [AZA48594.1]
GH28 (1): EG346_14235 [AZA49262.1]
GH29 (2): EG346_20985 [AZA50504.1]; EG346_14645 [AZA49336.1]
GH30 (2): EG346_20765 [AZA50463.1]; EG346_20750 [AZA50460.1]
GH37 (1): EG346_10760 [AZA48632.1]
GH43 (1): EG346_03685 [AZA51260.1]
GH43+CBM91 (1): EG346_14245 [AZA49264.1]
GH73+CBM50+CBM50 (1): EG346_12745 [AZA48984.1]
GH92 (4): EG346_12145 [AZA48878.1]; EG346_03340 [AZA47276.1]; EG346_05010 [AZA47584.1]; EG346_05035 [AZA47589.1]
GH97 (1): EG346_22525 [AZA50780.1]
GH99 (1): EG346_09240 [AZA48356.1]
GH109 (1): EG346_14480 [AZA49305.1]
GH125 (1): EG346_05030 [AZA47588.1]
GH130 (1): EG346_05040 [AZA47590.1]
GH144 (1): EG346_16215 [AZA49628.1]
GH171 (1): EG346_13225 [AZA51352.1]
GHnc (3): EG346_03535 [AZA47314.1]; EG346_14570 [AZA49321.1]; EG346_01505 [AZA46968.1]
GT1 (1): EG346_03590 [AZA47323.1]
GT2 (24): EG346_09045 [AZA48319.1]; EG346_04505 [AZA47491.1]; EG346_04475 [AZA47485.1]; EG346_18530 [AZA50052.1]; EG346_18110 [AZA49971.1]; EG346_08860 [AZA48284.1]; EG346_04455 [AZA47481.1]; EG346_00850 [AZA46851.1]; EG346_04465 [AZA47483.1]; EG346_04610 [AZA47511.1]; EG346_04945 [AZA47572.1]; EG346_11890 [AZA48832.1]; EG346_00195 [AZA46739.1]; EG346_04510 [AZA47492.1]; EG346_04460 [AZA47482.1]; EG346_04515 [AZA51268.1]; EG346_08820 [AZA48276.1]; EG346_04495 [AZA47489.1]; EG346_08360 [AZA48209.1]; EG346_08215 [AZA48181.1]; EG346_23560 [AZA50971.1]; EG346_04575 [AZA47504.1]; EG346_10630 [AZA51322.1]; EG346_04520 [AZA47493.1]
GT4 (16): EG346_15260 [AZA49455.1]; EG346_19665 [AZA51424.1]; EG346_17810 [AZA49912.1]; EG346_15280 [AZA49459.1]; EG346_04615 [AZA47512.1]; EG346_15255 [AZA49454.1]; EG346_04420 [AZA47474.1]; EG346_08840 [AZA48280.1]; EG346_11895 [AZA48833.1]; EG346_15250 [AZA49453.1]; EG346_04605 [AZA47510.1]; EG346_04580 [AZA47505.1]; EG346_06315 [AZA47827.1]; EG346_11905 [AZA48835.1]; EG346_08850 [AZA48282.1]; EG346_03405 (BshA) [AZA47289.1]
GT5 (2): EG346_01335 (fragment) [AZA46939.1]; EG346_18075 [AZA49964.1]
GT14 (2): EG346_17400 [AZA51393.1]; EG346_24160 [AZA51079.1]
GT19 (1): EG346_09235 [AZA48355.1]
GT28 (1): EG346_06910 (MurG) [AZA47936.1]
GT30 (1): EG346_09035 [AZA48317.1]
GT35 (1): EG346_01410 (GlgP) [AZA46949.1]
GT51 (2): EG346_05425 [AZA47663.1]; EG346_16040 [AZA49596.1]
GT119 (2): EG346_05330 [AZA47644.1]; EG346_06915 [AZA47937.1]
GT122 (2): EG346_08335 [AZA48204.1]; EG346_11875 [AZA48830.1]
GTnc (1): EG346_13320 [AZA49089.1]
PL1 (2): EG346_14210 [AZA49258.1]; EG346_14260 [AZA49265.1]
PL8 (2): EG346_19755 [AZA50271.1]; EG346_21420 [AZA50579.1]
PL10 (1): EG346_14205 (PelA) [AZA49257.1]
CE4 (1): EG346_08245 [AZA48187.1]
CE8 (2): EG346_14265 [AZA49266.1]; EG346_14225 [AZA51360.1]
CE11 (1): EG346_11985 [AZA48849.1]
CE12 (2): EG346_14220 [AZA49260.1]; EG346_14240 [AZA49263.1]
CE14 (1): EG346_09100 (Bshb1) [AZA48329.1]
AA10+CBM5 (1): EG346_22595 [AZA50793.1]
CBM13 (1): EG346_09185 [AZA48345.1]
CBM20+CBM20+GH77 (1): EG346_03465 [AZA47300.1]
CBM48+CEnc (1): EG346_14745 [AZA49355.1]
CBM48+GH13 (1): EG346_18065 (GlgB) [AZA49962.1]
CBM50+CBM50+CBM50+CBM50 (1): EG346_04330 [AZA47457.1]
CBM98+CBM48+GH13 (1): EG346_07590 [AZA48061.1]